Organism: Hordeum vulgare subsp. vulgare
Source: BarleyCyc enzyme list, placed on PMN pathways by enzyme name (computationally predicted pathway/genome database)

Steps:
1. a very-long-chain fatty acyl-CoA + NADPH + H+ => a very-long-chain fatty aldehyde + coenzyme A + NADP+ (EC 1.2.1)
   no enzyme is linked to this step in the database
2. a very-long-chain fatty aldehyde => an alkane + carbon monoxide (EC 4.1.99.5)
   enzyme: fatty aldehyde decarbonylase, encoded by HORVU.MOREX.r3.7HG0741770, HORVU.MOREX.r3.7HG0652170, HORVU.MOREX.r3.1HG0041710, HORVU.MOREX.r3.1HG0041720, HORVU.MOREX.r3.6HG0569590, HORVU.MOREX.r3.4HG0332290, HORVU.MOREX.r3.2HG0181330, HORVU.MOREX.r3.2HG0181370, HORVU.MOREX.r3.6HG0595750, HORVU.MOREX.r3.6HG0628680, HORVU.MOREX.r3.2HG0217690, HORVU.MOREX.r3.5HG0482310
3. an alkane => a secondary alcohol
   no enzyme is linked to this step in the database
4. a secondary alcohol + an oxidized electron carrier => a ketone + a reduced two electron carrier (EC 1.1.99)
   no enzyme is linked to this step in the database
5. a very-long-chain fatty acyl-CoA + 2 NADPH + 2 H+ => a very-long-chain fatty alcohol + 2 NADP+ + coenzyme A (EC 1.2.1)
   no enzyme is linked to this step in the database
6. a very-long-chain fatty alcohol + a long-chain fatty acyl-CoA => a wax ester + coenzyme A (EC 2.3.1.75)
   no enzyme is linked to this step in the database

Genes (12): HORVU.MOREX.r3.7HG0741770, HORVU.MOREX.r3.7HG0652170, HORVU.MOREX.r3.1HG0041710, HORVU.MOREX.r3.1HG0041720, HORVU.MOREX.r3.6HG0569590, HORVU.MOREX.r3.4HG0332290, HORVU.MOREX.r3.2HG0181330, HORVU.MOREX.r3.2HG0181370, HORVU.MOREX.r3.6HG0595750, HORVU.MOREX.r3.6HG0628680, HORVU.MOREX.r3.2HG0217690, HORVU.MOREX.r3.5HG0482310

Pathway name: cuticular wax biosynthesis

Identifier: PWY-282
Pathway class: Epidermal Structures; Fatty Acid and Lipid Biosynthesis
Linked pathways: a very-long-chain fatty acyl-CoA -> very long chain fatty acid biosynthesis I
Evidence in the reference record: experimental
References: PMID 10330468, 16980563, 18621978, 17905869

Summary (from the reference record of this pathway):
Above-ground epidermal surfaces of vascular plants are covered by a lipophilic layer known as the cuticle. Plant cuticles are composed of cutin (cutin biosynthesis) and cuticular wax. The major components of cuticular wax are very long chain fatty acids (chain length is greater than 18 carbon) and very long chain fatty acid derived aldehydes, alkanes, secondary alcohols, ketones, primary alcohols, and wax esters. The composition of cuticular wax varies among species and even within species in different tissues and at different developmental stages.
